# Protein modification > phosphorylation > atypical protein kinase (RIO)

Organism: Schrenkiella parvula
Source: MapMan bin assignment (PLAZA 5.0)

Genes assigned to this bin (2):
- Sp4g03970
- Sp5g10950

Identifier: 18.4.21
Parent bin: Protein modification > phosphorylation
